Pentose phosphate pathway - Haematospirillum jordaniae
KEGG pathway hjo00030
Organism: Haematospirillum jordaniae (Prokaryotes > Bacteria > Alphaproteobacteria > Haematospirillum)
The steps and any description are KEGG's general ones. This genome's genes are matched to them by orthology.
Class: Metabolism > Carbohydrate metabolism

Pentose phosphate pathway, non-oxidative phase, fructose-6P => ribose-5P (module M00007, complete in this genome):
(1) D-Fructose 6-phosphate + D-Glyceraldehyde 3-phosphate <=> D-Erythrose 4-phosphate + D-Xylulose 5-phosphate (R01067, EC 2.2.1.1). Catalysed by transketolase: AY555_09300.
(2) D-Erythrose 4-phosphate + D-Fructose 6-phosphate <=> Sedoheptulose 7-phosphate + D-Glyceraldehyde 3-phosphate. Sedoheptulose 7-phosphate + D-Glyceraldehyde 3-phosphate <=> D-Erythrose 4-phosphate + D-Fructose 6-phosphate (R08575, EC 2.2.1.2). Catalysed by transaldolase: AY555_04805.
(3) Sedoheptulose 7-phosphate + D-Glyceraldehyde 3-phosphate <=> D-Ribose 5-phosphate + D-Xylulose 5-phosphate (R01641, EC 2.2.1.1). Catalysed by transketolase: AY555_09300.
(4) D-Xylulose 5-phosphate <=> D-Ribulose 5-phosphate. D-Ribulose 5-phosphate <=> D-Xylulose 5-phosphate (R01529, EC 5.1.3.1). Catalysed by ribulose-phosphate 3-epimerase: AY555_09290.
(5) D-Ribulose 5-phosphate <=> D-Ribose 5-phosphate. D-Ribose 5-phosphate <=> D-Ribulose 5-phosphate (R01056, EC 5.3.1.6). Catalysed by ribose 5-phosphate isomerase B: AY555_08145.

Entner-Doudoroff pathway, glucose-6P => glyceraldehyde-3P + pyruvate (module M00008, complete in this genome):
(1) beta-D-Glucose 6-phosphate => D-Glucono-1,5-lactone 6-phosphate. beta-D-Glucose 6-phosphate + NADP+ <=> D-Glucono-1,5-lactone 6-phosphate + NADPH + H+ (R02736, EC 1.1.1.363, 1.1.1.49). Catalysed by glucose-6-phosphate 1-dehydrogenase: AY555_11200.
(2) D-Glucono-1,5-lactone 6-phosphate => 6-Phospho-D-gluconate. D-Glucono-1,5-lactone 6-phosphate + H2O <=> 6-Phospho-D-gluconate (R02035, EC 3.1.1.31). Catalysed by 6-phosphogluconolactonase: AY555_11195.
(3) 6-Phospho-D-gluconate => 2-Dehydro-3-deoxy-6-phospho-D-gluconate. 6-Phospho-D-gluconate <=> 2-Dehydro-3-deoxy-6-phospho-D-gluconate + H2O (R02036, EC 4.2.1.12). Catalysed by phosphogluconate dehydratase: AY555_11190.
(4) 2-Dehydro-3-deoxy-6-phospho-D-gluconate <=> D-Glyceraldehyde 3-phosphate + Pyruvate (R05605, EC 4.1.2.14). Catalysed by 2-dehydro-3-deoxyphosphogluconate aldolase / (4S)-4-hydroxy-2-oxoglutarate aldolase: AY555_11205.

Pentose phosphate pathway (Pentose phosphate cycle) (module M00004, partly present):
(1) beta-D-Glucose 6-phosphate => D-Glucono-1,5-lactone 6-phosphate. Reaction R02736 (AY555_11200), as in step 1 of module M00008. Alternatively: beta-D-Glucose 6-phosphate + NAD+ <=> D-Glucono-1,5-lactone 6-phosphate + NADH + H+ (R10907, EC 1.1.1.363). Catalysed by glucose-6-phosphate 1-dehydrogenase: AY555_11200.
(2) D-Glucono-1,5-lactone 6-phosphate => 6-Phospho-D-gluconate. Reaction R02035 (AY555_11195), as in step 2 of module M00008.
(3) 6-Phospho-D-gluconate => D-Ribulose 5-phosphate. Reaction R01528 or R10221. No gene is listed for this step.
(4) D-Ribulose 5-phosphate <=> D-Xylulose 5-phosphate. Reaction R01529 (AY555_09290), as in step 4 of module M00007.
(5) From the product of step 3: D-Ribulose 5-phosphate <=> D-Ribose 5-phosphate. Reaction R01056 (AY555_08145), as in step 5 of module M00007.
(6) D-Ribose 5-phosphate + D-Xylulose 5-phosphate <=> Sedoheptulose 7-phosphate + D-Glyceraldehyde 3-phosphate. Reaction R01641 (AY555_09300), as in step 3 of module M00007.
(7) Sedoheptulose 7-phosphate + D-Glyceraldehyde 3-phosphate <=> D-Erythrose 4-phosphate + D-Fructose 6-phosphate. Reaction R08575 (AY555_04805), as in step 2 of module M00007.
(8) D-Erythrose 4-phosphate + D-Xylulose 5-phosphate <=> D-Fructose 6-phosphate + D-Glyceraldehyde 3-phosphate. Reaction R01067 (AY555_09300), as in step 1 of module M00007.
(9) D-Fructose 6-phosphate <=> alpha-D-Glucose 6-phosphate. alpha-D-Glucose 6-phosphate <=> D-Fructose 6-phosphate (R13199, EC 5.3.1.9). Catalysed by glucose-6-phosphate isomerase: pgi (AY555_05360).
(10) alpha-D-Glucose 6-phosphate <=> beta-D-Glucose 6-phosphate (R02739, EC 5.3.1.9). Catalysed by glucose-6-phosphate isomerase: pgi.

Formaldehyde assimilation, ribulose monophosphate pathway (module M00345, partly present):
(1) D-Ribulose 5-phosphate + Formaldehyde <=> D-arabino-Hex-3-ulose 6-phosphate. Reaction R05338. No gene is listed for this step.
(2) D-arabino-Hex-3-ulose 6-phosphate <=> D-Fructose 6-phosphate. Reaction R05339. No gene is listed for this step.
(3) D-Fructose 6-phosphate => D-Fructose 1,6-bisphosphate. ATP + D-Fructose 6-phosphate <=> ADP + D-Fructose 1,6-bisphosphate (R00756, EC 2.7.1.11). Catalysed by ATP-dependent phosphofructokinase / diphosphate-dependent phosphofructokinase: AY555_07685.
(4) D-Fructose 1,6-bisphosphate <=> D-Glyceraldehyde 3-phosphate. D-Fructose 1,6-bisphosphate <=> Glycerone phosphate + D-Glyceraldehyde 3-phosphate (R01068, EC 4.1.2.13). Catalysed by fructose-bisphosphate aldolase, class II: AY555_09295.

Further reactions:
* D-Ribose 5-phosphate <=> 5-Phospho-alpha-D-ribose 1-diphosphate. ATP + D-Ribose 5-phosphate <=> AMP + 5-Phospho-alpha-D-ribose 1-diphosphate (R01049, EC 2.7.6.1). Catalysed by ribose-phosphate pyrophosphokinase: AY555_04885.
* D-Fructose 6-phosphate <=> D-Fructose 1,6-bisphosphate. Diphosphate + D-Fructose 6-phosphate <=> Orthophosphate + D-Fructose 1,6-bisphosphate (R00764, EC 2.7.1.90). Catalysed by ATP-dependent phosphofructokinase / diphosphate-dependent phosphofructokinase: AY555_07685.
* D-Fructose 1,6-bisphosphate => D-Fructose 6-phosphate. D-Fructose 1,6-bisphosphate + H2O <=> D-Fructose 6-phosphate + Orthophosphate (R00762, EC 3.1.3.11). Catalysed by fructose-1,6-bisphosphatase II / sedoheptulose-1,7-bisphosphatase: glpX (AY555_09470).
* alpha-D-Glucose 6-phosphate <=> beta-D-Fructose 6-phosphate (R02740, EC 5.3.1.9). Catalysed by glucose-6-phosphate isomerase: pgi.
* alpha-D-Ribose 1-phosphate <=> D-Ribose 5-phosphate (R01057, EC 5.4.2.2, 5.4.2.7). Catalysed by phosphoglucomutase: AY555_00680; phosphopentomutase: AY555_07095.
* 2-Deoxy-D-ribose 1-phosphate <=> 2-Deoxy-D-ribose 5-phosphate (R02749, EC 5.4.2.7). Catalysed by phosphopentomutase: AY555_07095.
* 2-Deoxy-D-ribose 5-phosphate <=> D-Glyceraldehyde 3-phosphate. 2-Deoxy-D-ribose 5-phosphate <=> D-Glyceraldehyde 3-phosphate + Acetaldehyde (R01066, EC 4.1.2.4). Catalysed by deoxyribose-phosphate aldolase: AY555_07100.

Modules complete in this genome:
* PRPP biosynthesis, ribose-5P => PRPP (M00005)
* Pentose phosphate pathway, non-oxidative phase, fructose-6P => ribose-5P (M00007)
* Entner-Doudoroff pathway, glucose-6P => glyceraldehyde-3P + pyruvate (M00008)
